A KEGG organism pathway
Organism: Neodiprion virginianus (Eukaryotes > Animals > Insects > Hymenoptera)
The steps and any description are KEGG's general ones. This genome's genes are matched to them by orthology.
Only part of this genome's gene assignments is listed here.

Reactions:
* GM1 => GM2. GM1 + H2O <=> GM2 + D-Galactose (R06010, EC 3.2.1.23). Catalysed by beta-galactosidase: 124299277.
* GM2 => GM3. GM2 + H2O <=> GM3 + N-Acetyl-D-galactosamine (R06004, EC 3.2.1.52). Catalysed by hexosaminidase: Hexo1 (124302443).

Other genes on the map:
* 124308612: MFS transporter, PAT family, solute carrier family 33 (acetyl-CoA transportor), member 1 [K03372; EC 2.3.1.-]

Name of this pathway: Glycosphingolipid biosynthesis - ganglio series - Neodiprion virginianus
KEGG pathway nvg00604
Class: Metabolism > Glycan biosynthesis and metabolism
